S-adenosyl-L-methionine biosynthesis in Atlanticothrix silvestris CENA357

Class: Amino-acid biosynthesis. Proteins placed by automatic annotation (unreviewed entries).

Sub-pathway: S-adenosyl-L-methionine from L-methionine
Step 1 of 1: methionine adenosyltransferase (EC 2.5.1.6). Genes: metK (I8751_25075, A0A8J7HI87)
  L-methionine + ATP + H2O = S-adenosyl-L-methionine + phosphate + diphosphate [RHEA:21080]
